MapMan bin: RNA biosynthesis > RNA polymerase II-dependent transcription > transcription initiation > TFIIh basal transcription factor complex > core module > component TFB2
Species: Cenchrus purpureus
Database: MapMan bin assignment (PLAZA 5.0)
Identifier: 15.3.3.5.1.5
Parent bin: RNA biosynthesis > RNA polymerase II-dependent transcription > transcription initiation > TFIIh basal transcription factor complex > core module

Genes assigned to this bin (5):
GWHGAORA019986, GWHGAORA063642, GWHGAORA050582, GWHGAORA020665, GWHGAORA020720
